MapMan bin: Protein homeostasis > ubiquitin-proteasome system > N-degron pathways > Pro/N-degron pathway > GID ubiquitination complex > ubiquitin ligase component GID2
Species: Hordeum vulgare
Database: MapMan bin assignment (PLAZA 5.0)
Identifier: 19.2.1.3.1.2
Parent bin: Protein homeostasis > ubiquitin-proteasome system > N-degron pathways > Pro/N-degron pathway > GID ubiquitination complex

Genes assigned to this bin (3):
- Horvu_MOREX_3H01G538500
- Horvu_MOREX_6H01G383300
- Horvu_MOREX_7H01G498600
